Receptor: ITGA5
Organism: Canis lupus familiaris

Ligands in cell-cell communication lists:
- ADAM15: listed by ConnectomeDB2025; inferred from the human pair; PMID 9914169
- ADAM17: listed by ConnectomeDB2025; inferred from the human pair; PMID 14970227
- AGGF1: listed by ConnectomeDB2025; inferred from the human pair; PMID 34551592
- ANGPT1 (Angiopoietin-1): listed by ConnectomeDB2025; inferred from the human pair; PMID 15781448
- ANGPT2 (Angiopoietin-2): listed by ConnectomeDB2025; inferred from the human pair; PMID 16424009
- ANGPTL2: listed by ConnectomeDB2025; inferred from the human pair; PMID 29074299
- ANGPTL4: listed by ConnectomeDB2025; inferred from the human pair; PMID 21841165
- CCN2: listed by ConnectomeDB2025; inferred from the human pair; PMID 18167060
- CCN3: listed by ConnectomeDB2025; inferred from the human pair; PMID 12695522
- CCN4: listed by ConnectomeDB2025; inferred from the human pair; PMID 29330021
- CD40LG (CD40 ligand): listed by ConnectomeDB2025; inferred from the human pair; PMID 22461623, 33571526
- COL18A1: listed by ConnectomeDB2025; inferred from the human pair; PMID 11158588, 12682293
- COL4A3: listed by ConnectomeDB2025; inferred from the human pair; PMID 12682293
- CXCL12: listed by ConnectomeDB2025; inferred from the human pair; PMID 29301984
- FBN1: listed by ConnectomeDB2025; inferred from the human pair; PMID 12807887, 20686071
- FGA (Fibrinogen alpha chain (Fragment)): listed by ConnectomeDB2025; inferred from the human pair; PMID 11011154
- FN1 (Fibronectin (Fragment)): listed by ConnectomeDB2025; inferred from the human pair; PMID 36812915, 9211865
- IL1B (Interleukin-1 beta): listed by ConnectomeDB2025; inferred from the human pair; PMID 29030430
- L1CAM: listed by ConnectomeDB2025; inferred from the human pair; PMID 10871287, 8557754, 9396761
- MIA: listed by ConnectomeDB2025; inferred from the human pair; PMID 16517605
- SPON2: listed by ConnectomeDB2025; inferred from the human pair; PMID 16917498, 29440144
- SPP1: listed by ConnectomeDB2025; inferred from the human pair; PMID 39721032
- TGM2: listed by ConnectomeDB2025; inferred from the human pair; PMID 10816592
- THBS4: listed by ConnectomeDB2025; inferred from the human pair; PMID 32567740
- THY1: listed by ConnectomeDB2025; inferred from the human pair; PMID 25216363
- VTN: listed by ConnectomeDB2025; inferred from the human pair; PMID 11331280